Organism: Conservatibacter flavescens. Proteins placed by automatic annotation (unreviewed entries).

Member: ribonucleoside-diphosphate reductase (EC 1.17.4.1). Genes: CVP05_01665 (A0A2M8S5Z3)
  a 2'-deoxyribonucleoside 5'-diphosphate + [thioredoxin]-disulfide + H2O = a ribonucleoside 5'-diphosphate + [thioredoxin]-dithiol [RHEA:23252]
Other members. Genes: CVP05_01670 (A0A2M8S5X3)

Pathway: DNA replication (genetic information processing) in Conservatibacter flavescens.
